Glutamate metabolism in Halomonas taeanensis BH539
Subsystem of EMBL GEMs Halomonas taeanensis BH539, a genome-scale metabolic model of Halomonas taeanensis BH539. It holds 6 reactions and 8 genes.
The model file names no subsystems; reactions are grouped by the subsystem or pathway that their identifiers have in BiGG, VMH, KEGG or MetaCyc, so a group may be only a fragment of its pathway.

- L-Glutamine + H2O → L-Glutamate + Ammonium in the periplasm. Glutaminase (EC 6.3.5.5), encoded by WP_092528003.1.
- ATP + L-Glutamate + Ammonium → ADP + L-Glutamine + H+ + Phosphate in the cytosol. Glutamine synthetase (EC 6.3.1.2), encoded by WP_092528081.1.
- L-Glutamine + H2O → L-Glutamate + Ammonium in the cytosol. Glutaminase (EC 6.3.5.5), encoded by WP_092522732.1 or WP_092528627.1.
- L-Glutamate + H+ → 4-Aminobutanoate + CO2 in the cytosol. Glutamate Decarboxylase (EC 4.1.1.15), encoded by WP_092528481.1.
- L-Glutamate + H2O + NAD+ → 2-Oxoglutarate + H+ + NADH + Ammonium in the cytosol. Glutamate dehydrogenase  NAD (EC 1.4.1.4), encoded by WP_092526108.1.
- 2-Oxoglutarate + L-Glutamine + H+ + NADPH → 2 L-Glutamate + NADP+ in the cytosol. Glutamate synthase (NADPH) (EC 1.4.1.13), encoded by WP_092523015.1 and WP_092523017.1.